A KEGG organism pathway
Organism: Acinetobacter sp. BHS4 (Prokaryotes > Bacteria > other Gammaproteobacteria > Acinetobacter)
Derived from the reference map by orthology, which does not show that the pathway is active here.

Interactions and regulation (reference wiring, genes placed by orthology):
Key: -> activation, -| inhibition, => induced expression, =| repressed expression, --- binding, -+- dissociation, ..> indirect effect, -/- lost interaction, ... state change.
KIP84_03790 [qseC] -> KIP84_03785 [qseB]; KIP84_06625 [kdpE] (phosphorylation)
crp/KIP84_10080 [crp] => KIP84_17805 [zur]

Genes:
hfq (KIP84_06765): RNA chaperone Hfq [K03666]
trpE (KIP84_17225): anthranilate synthase component I [K01657; EC 4.1.3.27]
KIP84_05490: aminodeoxychorismate/anthranilate synthase component II [K01658; EC 4.1.3.27]
abaI (KIP84_17980): acyl-homoserine-lactone synthase AbaI [K13061; EC 2.3.1.184]
KIP84_07855: 3-deoxy-7-phosphoheptulonate synthase [K01626; EC 2.5.1.54]
KIP84_09285: 3-deoxy-7-phosphoheptulonate synthase [K01626; EC 2.5.1.54]
KIP84_03790: two-component sensor histidine kinase [K07645; EC 2.7.13.3]
KIP84_03785: DNA-binding response regulator PmrA [K07666]
KIP84_06625: response regulator transcription factor [K07667]
KIP84_17550: long-chain-fatty-acid--CoA ligase [K01897; EC 6.2.1.3]
KIP84_10080: Crp/Fnr family transcriptional regulator [K10914]
crp (KIP84_12335): cAMP-activated global transcriptional regulator CRP [K10914]
KIP84_17805: transcriptional repressor [K09823]
ribA (KIP84_02055): GTP cyclohydrolase II [K01497; EC 3.5.4.25]
ribD (KIP84_17475): bifunctional diaminohydroxyphosphoribosylaminopyrimidine deaminase/5-amino-6-(5-phosphoribosylamino)uracil reductase RibD [K11752; EC 3.5.4.26, 1.1.1.193]
KIP84_08395: DMT family transporter [K09936]
KIP84_08400: DMT family transporter [K09936]
KIP84_16605: DMT family transporter [K09936]
adeK (KIP84_03860): multidrug efflux RND transporter outer membrane channel subunit AdeK [K18139]
KIP84_15895: efflux transporter outer membrane subunit [K18139]
KIP84_09500: ABC transporter substrate-binding protein [K02035]
KIP84_09490: ABC transporter permease [K02033]
KIP84_09485: ABC transporter permease [K02034]
KIP84_09480: ABC transporter ATP-binding protein [K02031, K02032]
yidC (KIP84_18660): membrane protein insertase YidC [K03217]
secE (KIP84_17190): preprotein translocase subunit SecE [K03073]
secG (KIP84_16925): preprotein translocase subunit SecG [K03075]
secY (KIP84_02300): preprotein translocase subunit SecY [K03076]
yajC (KIP84_02850): preprotein translocase subunit YajC [K03210]
secA (KIP84_03115): preprotein translocase subunit SecA [K03070; EC 7.4.2.8]
ftsY (KIP84_07730): signal recognition particle-docking protein FtsY [K03110]
secB (KIP84_15930): protein-export chaperone SecB [K03071]
ffh (KIP84_14580): signal recognition particle protein [K03106; EC 3.6.5.4]
KIP84_07110: phospholipase C, phosphocholine-specific [K01114; EC 3.1.4.3]
KIP84_18350: phospholipase C, phosphocholine-specific [K01114; EC 3.1.4.3]

Compounds on the reference map, across all species:
Oxygen; Orthophosphate; Sulfate; Succinate semialdehyde; 4-Aminobutanoate; L-Noradrenaline; L-Adrenaline; L-Fucose; N-Butyryl-L-homoserine lactone; N-(3-Oxooctanoyl)homoserine lactone; N-Heptanoylhomoserine lactone; N-(3-Hydroxy-7-cis-tetradecenoyl)homoserine lactone; 2-Heptyl-3-hydroxy-quinolone; AI-2; 3',5'-Cyclic diGMP; CAI-1; N-Acyl-L-homoserine lactone; cis-11-Methyl-2-dodecenoic acid; 2-Heptyl-4(1H)-quinolone; N-(4-Coumaroyl)-L-homoserine lactone; (4S)-4-Hydroxy-5-phosphooxypentane-2,3-dione; N-(3-Hydroxybutanoyl)-L-homoserine lactone; N-Hexanoyl-L-homoserine lactone; N-(3-Oxohexanoyl)-L-homoserine lactone; N-Octanoyl-L-homoserine lactone; N-3-Hydroxyoctanoyl-L-homoserine lactone; N-3-Oxo-dodecanoyl-L-homoserine lactone; cis-2-Dodecenoic acid; AIP-1; CSP; CSP; Blp; SHP2; SHP3; cCF10; iCF10; cAD1; iAD1; ComX pheromone; PhrA pentapeptide; PhrC pentapeptide; PhrE pentapeptide; PhrF pentapeptide; PhrG pentapeptide; PhrH pentapeptide; PhrK pentapeptide; NprX peptide; PapR peptide; AIP-2; AIP-3; AIP-4; AgrD peptide; AgrD1 peptide; GBAP; R-THMF

This pathway is Quorum sensing - Acinetobacter sp. BHS4.
KEGG pathway acie02024
Class: Cellular Processes > Cellular community - prokaryotes

Quorum sensing (QS) is a regulatory system that allows bacteria to share information about cell density and adjust gene expression accordingly. All QS bacteria produce and release chemical signal molecules called autoinducers (AIs) that increase in concentration as a function of cell density. The most commonly studied AIs belong to one of the following three categories: acylated homoserine lactones, also referred to as AI-1, used by Gram-negative bacteria; peptide signals, used by Gram-positive bacteria; and AI-2, used by both Gram-negative and Gram-positive bacteria. QS can be divided into at least 4 steps: production of AIs by the bacterial cell; release of AIs, either actively or passively, into the surrounding environment; recognition of AIs by specific receptors; and leading to changes in gene regulation once they exceed a threshold concentration. The processes controlled by QS include virulence, competence, conjugation, antibiotic production, motility, sporulation, and biofilm formation.

Related pathways:
Flagellar assembly
